PlantSEED subsystem: V-Type ATP synthase (vacuolar)

Organism: Erythranthe guttata. PlantSEED functional roles with their genes and reactions; genes were assigned by protein similarity to curated Arabidopsis enzymes.

V-type ATP synthase subunit A (EC 3.6.3.14)
  genes: Migut.I01199.1, Migut.D00889.1
  ADP [inside] + Phosphate [inside] + 4 H+ [outside] <=> H2O [inside] + ATP [inside] + 3 H+ [inside]
V-type ATP synthase subunit B (EC 3.6.3.14)
  genes: Migut.N01331.1, Migut.B00060.1
  ADP [inside] + Phosphate [inside] + 4 H+ [outside] <=> H2O [inside] + ATP [inside] + 3 H+ [inside]
V-type ATP synthase subunit C (EC 3.6.3.14)
  genes: Migut.D01225.1
  ADP [inside] + Phosphate [inside] + 4 H+ [outside] <=> H2O [inside] + ATP [inside] + 3 H+ [inside]
V-type ATP synthase subunit D (EC 3.6.3.14)
  genes: Migut.J00093.1
  ADP [inside] + Phosphate [inside] + 4 H+ [outside] <=> H2O [inside] + ATP [inside] + 3 H+ [inside]
V-type ATP synthase subunit E (EC 3.6.3.14)
  genes: Migut.D02418.1, Migut.D02402.1, Migut.N02467.1
  ADP [inside] + Phosphate [inside] + 4 H+ [outside] <=> H2O [inside] + ATP [inside] + 3 H+ [inside]
V-type ATP synthase subunit F (EC 3.6.3.14)
  genes: Migut.D00367.1
  ADP [inside] + Phosphate [inside] + 4 H+ [outside] <=> H2O [inside] + ATP [inside] + 3 H+ [inside]
V-type ATP synthase subunit G (EC 3.6.3.14)
  genes: Migut.F00924.1, Migut.C01296.1
  ADP [inside] + Phosphate [inside] + 4 H+ [outside] <=> H2O [inside] + ATP [inside] + 3 H+ [inside]
V-type ATP synthase subunit H (EC 3.6.3.14)
  genes: Migut.F02084.1, Migut.F01837.1
  ADP [inside] + Phosphate [inside] + 4 H+ [outside] <=> H2O [inside] + ATP [inside] + 3 H+ [inside]

Class: Energy; Nucleic acids